Organism: Sediminibacillus dalangtanensis DP4-553-S, genome GCF_017792025.1 (Bacilli); 2 of 3 orthologous groups of one pathway present.

- LipA, Lipoate synthase (COG0320; EC 2.8.1.8): ERJ70_RS15920 (WP_209365767.1, 314 aa)
- LplA, Lipoate-protein ligase A (COG0095; EC 6.3.1.20): ERJ70_RS04640 (WP_209367500.1, 331 aa), ERJ70_RS15915 (WP_209369445.1, 253 aa), ERJ70_RS17520 (WP_209366038.1, 277 aa)
Not found in this genome: LipB (COG0321)

Pathway or system: Lipoate biosynthesis.
